Murein Recycling in Bartonella clarridgeiae 73
Subsystem of EMBL GEMs Bartonella clarridgeiae 73, a genome-scale metabolic model of Bartonella clarridgeiae 73. It holds 11 reactions and 9 genes.
The model file names no subsystems; reactions are grouped by the subsystem or pathway that their identifiers have in BiGG, VMH, KEGG or MetaCyc, so a group may be only a fragment of its pathway.

1. Murein L,D-endopeptidase (murein5px3p) (periplasm) (MLDEP2pp)
   H2O + Two disacharide linked murein units, pentapeptide corsslinked tripeptide (A2pm->A2pm) (middle of chain) => Two linked disacharide pentapeptide and tripeptide murein units (uncrosslinked, middle of chain)  (periplasm)
   Genes: WP_013545353.1 or WP_013545452.1 or WP_026501217.1 or WP_081475855.1

2. Murein lytic transglycosylase (murein4p4p) (periplasm) (MLTGY1pp)
   Two linked disacharide tetrapeptide murein units (uncrosslinked, middle of chain) => 2 N-Acetyl-D-glucosamine(anhydrous)N-Acetylmuramyl-tetrapeptide  (periplasm)
   Genes: WP_013544855.1 or WP_013545319.1 or WP_013545405.1

3. N-Acetyl-D-glucosamine(anhydrous)N-Acetylmuramyl-tetrapeptide amidase (periplasm) (AGM4PApp)
   N-Acetyl-D-glucosamine(anhydrous)N-Acetylmuramyl-tetrapeptide + H2O => L-alanine-D-glutamate-meso-2,6-diaminoheptanedioate-D-alanine + N-Acetyl-D-glucosamine(anhydrous)N-Acetylmuramic acid  (periplasm)
   Genes: WP_026501118.1

4. Tetrapeptide L,D-carboxypeptidase (periplasm) (4PCPpp)
   L-alanine-D-glutamate-meso-2,6-diaminoheptanedioate-D-alanine + H2O => L-alanine-D-glutamate-meso-2,6-diaminoheptanedioate + D-Alanine  (periplasm)

5. GlcNAc-anhMurNAc transport in via proton symport (periplasm) (AGMt2pp)
   N-Acetyl-D-glucosamine(anhydrous)N-Acetylmuramic acid [periplasm] + H+ [periplasm] => N-Acetyl-D-glucosamine(anhydrous)N-Acetylmuramic acid [cytosol] + H+ [cytosol]

6. N-Acetyl-D-glucosamine(anhydrous)N-Acetylmuramyl beta -1,4-N-acetylglucosaminidase (AGMH)
   N-Acetyl-D-glucosamine(anhydrous)N-Acetylmuramic acid + H2O => N-Acetyl-D-glucosamine + 1,6-anhydrous-N-Acetylmuramate  (cytosol)
   Genes: WP_013545350.1

7. N-acetylglucosamine kinase (ACGAMK), EC 2.7.1.59
   N-Acetyl-D-glucosamine + ATP => N-Acetyl-D-glucosamine 6-phosphate + ADP + H+  (cytosol)

8. 1,6-anhydrous-N-Acetylmuramate kinase (ANHMK)
   1,6-anhydrous-N-Acetylmuramate + ATP + H2O => N-acetylmuramate 6-phosphate + ADP + H+  (cytosol)

9. Murein lytic transglycosylase (murein4p3p) (periplasm) (MLTGY2pp)
   Two linked disacharide tetrapeptide and tripeptide murein units (uncrosslinked, middle of chain) => N-Acetyl-D-glucosamine(anhydrous)N-Acetylmuramyl-tripeptide + N-Acetyl-D-glucosamine(anhydrous)N-Acetylmuramyl-tetrapeptide  (periplasm)
   Genes: WP_013544855.1 or WP_013545319.1 or WP_013545405.1

10. N-Acetyl-D-glucosamine(anhydrous)N-Acetylmuramyl-tripeptide amidase (periplasm) (AGM3PApp)
   N-Acetyl-D-glucosamine(anhydrous)N-Acetylmuramyl-tripeptide + H2O => L-alanine-D-glutamate-meso-2,6-diaminoheptanedioate + N-Acetyl-D-glucosamine(anhydrous)N-Acetylmuramic acid  (periplasm)
   Genes: WP_026501118.1

11. Murein lytic transglycosylase (murein3p3p) (periplasm) (MLTGY3pp)
   Two linked disacharide tripeptide murein units (uncrosslinked, middle of chain) => 2 N-Acetyl-D-glucosamine(anhydrous)N-Acetylmuramyl-tripeptide  (periplasm)
   Genes: WP_013544855.1 or WP_013545319.1 or WP_013545405.1

Genes: WP_026501118.1, WP_013545350.1, WP_013545353.1, WP_013545452.1, WP_026501217.1, WP_081475855.1, WP_013544855.1, WP_013545319.1, WP_013545405.1